MapMan bin: Cell division > meiotic recombination > DNA strand exchange
Species: Physcomitrium patens
Database: MapMan bin assignment (MapMan store resource 542)
Identifier: 13.3.4
Parent bin: Cell division > meiotic recombination
Child terms with annotated genes: Cell division > meiotic recombination > DNA strand exchange > recombinase (DMC1) (1); Cell division > meiotic recombination > DNA strand exchange > RAD51c-XRCC3 accessory DSB repair heterodimer (1); Cell division > meiotic recombination > DNA strand exchange > RPA presynaptic filament assembly factor complex (5); Cell division > meiotic recombination > DNA strand exchange > HOP2-MND1 presynaptic filament stabilization complex (2)

Cell division > meiotic recombination > DNA strand exchange > recombinase (DMC1) (1):
- pp3c20_7190v3.1

Cell division > meiotic recombination > DNA strand exchange > RAD51c-XRCC3 accessory DSB repair heterodimer (1):
- pp3c5_12400v3.1

Cell division > meiotic recombination > DNA strand exchange > RPA presynaptic filament assembly factor complex (5):
- pp3c1_20770v3.1
- pp3c20_10450v3.1
- pp3c23_16880v3.1
- pp3c26_14310v3.1
- pp3c2_28010v3.1

Cell division > meiotic recombination > DNA strand exchange > HOP2-MND1 presynaptic filament stabilization complex (2):
pp3c23_21510v3.1, pp3c5_5010v3.1
